A KEGG organism pathway
Organism: Mycoplasma miroungigenitalium (Prokaryotes > Bacteria > Mycoplasmatota > Mycoplasma)
Derived from the reference map by orthology, which does not show that the pathway is active here.

## Genes
* eno (HLA87_01110): phosphopyruvate hydratase [K01689; EC 4.2.1.11]
* rnr (HLA87_02380): ribonuclease R [K12573; EC 3.1.13.1]
* HLA87_01350: ribonuclease J [K12574; EC 3.1.-.-]
* HLA87_02680: ribonuclease J [K12574; EC 3.1.-.-]
* dnaK (HLA87_00875): molecular chaperone DnaK [K04043]

The pathway described above: RNA degradation - Mycoplasma miroungigenitalium
KEGG pathway mmir03018
Class: Genetic Information Processing > Folding, sorting and degradation
